Organism: Alkalihalophilus pseudofirmus OF4, genome GCF_000005825.2 (Bacilli); 33 of 33 orthologous groups of one pathway present.

- RplA, Ribosomal protein L1 (COG0081): BPOF4_RS00575 (WP_075683995.1, 246 aa)
- RplB, Ribosomal protein L2 (COG0090): BPOF4_RS00650 (WP_012957140.1, 276 aa)
- RplC, Ribosomal protein L3 (COG0087): BPOF4_RS00635 (WP_012957137.1, 208 aa)
- RplD, Ribosomal protein L4 (COG0088): BPOF4_RS00640 (WP_012957138.1, 207 aa)
- RplE, Ribosomal protein L5 (COG0094): BPOF4_RS00695 (WP_012957148.1, 179 aa)
- RplF, Ribosomal protein L6P/L9E (COG0097): BPOF4_RS00710 (WP_012957151.1, 178 aa)
- RplI, Ribosomal protein L9 (COG0359): BPOF4_RS19100 (WP_012960898.1, 148 aa)
- RplJ, Ribosomal protein L10 (COG0244): BPOF4_RS00580 (WP_012957126.1, 165 aa)
- RplK, Ribosomal protein L11 (COG0080): BPOF4_RS00570 (WP_012957124.1, 141 aa)
- RplL, Ribosomal protein L7/L12 (COG0222): BPOF4_RS00585 (WP_012957127.1, 120 aa)
- RplM, Ribosomal protein L13 (COG0102): BPOF4_RS00805 (WP_012957168.1, 145 aa)
- RplN, Ribosomal protein L14 (COG0093): BPOF4_RS00685 (WP_012957146.1, 122 aa)
- RplO, Ribosomal protein L15 (COG0200): BPOF4_RS00730 (WP_012957155.1, 146 aa)
- RplP, Ribosomal protein L16/L10AE (COG0197): BPOF4_RS00670 (WP_012957144.1, 144 aa)
- RplQ, Ribosomal protein L17 (COG0203): BPOF4_RS00780 (WP_012957163.1, 120 aa)
- RplR, Ribosomal protein L18 (COG0256): BPOF4_RS00715 (WP_012957152.1, 120 aa)
- RplS, Ribosomal protein L19 (COG0335): BPOF4_RS11815 (WP_012959410.1, 114 aa)
- RplT, Ribosomal protein L20 (COG0292): BPOF4_RS14760 (WP_012959994.1, 119 aa)
- RplU, Ribosomal protein L21 (COG0261): BPOF4_RS14245 (WP_012959891.1, 102 aa)
- RplV, Ribosomal protein L22 (COG0091): BPOF4_RS00660 (WP_012957142.1, 113 aa)
- RplW, Ribosomal protein L23 (COG0089): BPOF4_RS00645 (WP_012957139.1, 96 aa)
- RplX, Ribosomal protein L24 (COG0198): BPOF4_RS00690 (WP_031311928.1, 103 aa)
- RplY, Ribosomal protein L25 (general stress protein Ctc) (COG1825): BPOF4_RS00300 (WP_012957073.1, 211 aa)
- RpmA, Ribosomal protein L27 (COG0211): BPOF4_RS14235 (WP_012959889.1, 92 aa)
- RpmB, Ribosomal protein L28 (COG0227): BPOF4_RS11930 (WP_012959433.1, 62 aa)
- RpmC, Ribosomal protein L29 (COG0255): BPOF4_RS00675 (WP_003322618.1, 67 aa)
- RpmD, Ribosomal protein L30/L7E (COG1841): BPOF4_RS00725 (WP_012957154.1, 62 aa)
- RpmE, Ribosomal protein L31 (COG0254): BPOF4_RS18245 (WP_012960728.1, 81 aa)
- RpmF, Ribosomal protein L32 (COG0333): BPOF4_RS12275 (WP_235806182.1, 58 aa)
- RpmG, Ribosomal protein L33 (COG0267): BPOF4_RS06065 (WP_012958201.1, 49 aa), BPOF4_RS21455 (WP_012957121.1, 49 aa)
- RpmH, Ribosomal protein L34 (COG0230): BPOF4_RS19205 (WP_012960919.1, 45 aa)
- RpmI, Ribosomal protein L35 (COG0291): BPOF4_RS14765 (WP_012959995.1, 66 aa)
- RpmJ, Ribosomal protein L36 (COG0257): BPOF4_RS00760 (WP_003322638.1, 37 aa)

Pathway or system: Ribosome 50S subunit.
